Organism: Aerosticca soli. Proteins placed by automatic annotation (unreviewed entries).

Member: enoyl-[acyl-carrier-protein] reductase (NADH) (EC 1.3.1.9); trans-2-enoyl-CoA reductase (NAD(+)) (EC 1.3.1.44). Genes: fabV (ALSL_1666, A0A2Z6E745)
  a 2,3-saturated acyl-[ACP] + NAD(+) = a (2E)-enoyl-[ACP] + NADH + H(+) [RHEA:10240]
  a 2,3-saturated acyl-CoA + NAD(+) = a (2E)-enoyl-CoA + NADH + H(+) [RHEA:18177]
Member: beta-ketoacyl-[acyl-carrier-protein] synthase III (EC 2.3.1.180). Genes: fabH (ALSL_0965, A0A2Z6E568)
  malonyl-[ACP] + acetyl-CoA + H(+) = 3-oxobutanoyl-[ACP] + CO2 + CoA [RHEA:12080]
Member: 3-hydroxyacyl-[acyl-carrier-protein] dehydratase (EC 4.2.1.59); trans-2-decenoyl-[acyl-carrier-protein] isomerase (EC 5.3.3.14). Genes: fabA (ALSL_2138, A0A2Z6E7W4)
  a (3R)-hydroxyacyl-[ACP] = a (2E)-enoyl-[ACP] + H2O [RHEA:13097]
  (3R)-hydroxydecanoyl-[ACP] = (2E)-decenoyl-[ACP] + H2O [RHEA:41860]
  (2E)-decenoyl-[ACP] = (3Z)-decenoyl-[ACP] [RHEA:23568]
Member: 3-oxoacyl-[acyl-carrier-protein] reductase (EC 1.1.1.100). Genes: ALSL_1581 (A0A2Z6E544)
  a (3R)-hydroxyacyl-[ACP] + NADP(+) = a 3-oxoacyl-[ACP] + NADPH + H(+) [RHEA:17397]
Member: beta-ketoacyl-[acyl-carrier-protein] synthase I (EC 2.3.1.41). Genes: ALSL_2137 (A0A2Z6E6N3)
  a fatty acyl-[ACP] + malonyl-[ACP] + H(+) = a 3-oxoacyl-[ACP] + holo-[ACP] + CO2 [RHEA:22836]
  (3Z)-decenoyl-[ACP] + malonyl-[ACP] + H(+) = 3-oxo-(5Z)-dodecenoyl-[ACP] + holo-[ACP] + CO2 [RHEA:54940]
Member: beta-ketoacyl-[acyl-carrier-protein] synthase I (EC 2.3.1.41); beta-ketoacyl-[acyl-carrier-protein] synthase II (EC 2.3.1.179). Genes: ALSL_1579 (A0A2Z6E6E2)
  a fatty acyl-[ACP] + malonyl-[ACP] + H(+) = a 3-oxoacyl-[ACP] + holo-[ACP] + CO2 [RHEA:22836]
  (9Z)-hexadecenoyl-[ACP] + malonyl-[ACP] + H(+) = 3-oxo-(11Z)-octadecenoyl-[ACP] + holo-[ACP] + CO2 [RHEA:55040]
Other members. Genes: ALSL_0132 (A0A2Z6E1F5), acpP (ALSL_1580, A0A2Z6E519)

Pathway: fatty acid biosynthesis (lipid metabolism) in Aerosticca soli.
